DTDP-L-rhamnose biosynthesis in Erythrobacter neustonensis

Class: Carbohydrate biosynthesis. Proteins placed by automatic annotation (unreviewed entries).

Member: dTDP-4-dehydrorhamnose 3,5-epimerase (EC 5.1.3.13). Genes: A9D12_02860 (A0A192D232)
  dTDP-4-dehydro-6-deoxy-alpha-D-glucose = dTDP-4-dehydro-beta-L-rhamnose [RHEA:16969]
Member: dTDP-4-dehydrorhamnose reductase (EC 1.1.1.133). Genes: A9D12_02855 (A0A192D1P4)
  dTDP-beta-L-rhamnose + NADP(+) = dTDP-4-dehydro-beta-L-rhamnose + NADPH + H(+) [RHEA:21796]
